Organism: Terribacillus goriensis MP602, genome GCF_000725365.1 (Bacilli); 2 of 2 orthologous groups of one pathway present.

- AdhE, Succinate-semialdehyde dehydrogenase (COG1012; EC 1.2.1.16): GZ22_RS00090 (WP_038557561.1, 462 aa), GZ22_RS00625 (WP_038557700.1, 481 aa), GZ22_RS00660 (WP_038557714.1, 485 aa), GZ22_RS03310 (WP_038558625.1, 486 aa), GZ22_RS04065 (WP_038558967.1, 486 aa), GZ22_RS04095 (WP_038558984.1, 434 aa), GZ22_RS11195 (WP_038562554.1, 480 aa), GZ22_RS13350 (WP_038563415.1, 488 aa), GZ22_RS13675 (WP_038563577.1, 494 aa), GZ22_RS15310 (WP_038564318.1, 515 aa), GZ22_RS16090 (WP_038564674.1, 475 aa)
- PutA, Proline dehydrogenase (COG0506; EC 1.5.5.2): GZ22_RS15305 (WP_038564315.1, 305 aa)

Pathway or system: Proline degradation.
